Pathway: verapamil pharmacodynamics pathway
Species: Canis lupus familiaris
Database: Rat Genome Database Pathway Ontology annotations
Description: The pathway of verapamil-target interaction and of the biochemical or physiological responses to drug. The drug is an L-type calcium channel blocker used in the treatment of hypertension and other cardiovascular conditions. Genetic variations can cause differences in the response of the organism to the drug.
Identifier: PW:0001687
Parent terms: is a verapamil drug pathway
Evidence codes: ISO sequence orthology

Genes annotated directly: ISO from SMPDB (59):
- KCNK1 (potassium two pore domain channel subfamily K member 1)
- PRKACA (protein kinase cAMP-activated catalytic subunit alpha)
- CACNA1C (calcium voltage-gated channel subunit alpha1 C)
- CACNB1 (calcium voltage-gated channel auxiliary subunit beta 1)
- KCNJ4 (potassium inwardly rectifying channel subfamily J member 4)
- KCNE2 (potassium voltage-gated channel subfamily E regulatory subunit 2)
- SCN5A (sodium voltage-gated channel alpha subunit 5)
- KCND3 (potassium voltage-gated channel subfamily D member 3)
- ATP2A2 (ATPase sarcoplasmic/endoplasmic reticulum Ca2+ transporting 2)
- DLG1 (discs large MAGUK scaffold protein 1)
- SNTB1 (syntrophin beta 1)
- TNNI1 (troponin I1, slow skeletal type)
- TNNI2 (troponin I2, fast skeletal type)
- PLCB1 (phospholipase C beta 1)
- KCNQ1 (potassium voltage-gated channel subfamily Q member 1)
- TNNC1 (troponin C1, slow skeletal and cardiac type)
- ADRB1 (adrenoceptor beta 1)
- PLN (phospholamban)
- CHRM2 (cholinergic receptor muscarinic 2)
- ATP1B2 (ATPase Na+/K+ transporting subunit beta 2)
- TPM2 (tropomyosin 2)
- ATP1A1 (ATPase Na+/K+ transporting subunit alpha 1)
- TNNT2 (troponin T2, cardiac type)
- HCN4 (hyperpolarization activated cyclic nucleotide gated potassium channel 4)
- RYR2 (ryanodine receptor 2)
- KCNJ5 (potassium inwardly rectifying channel subfamily J member 5)
- TNNC2 (troponin C2, fast skeletal type)
- ATP1A4 (ATPase Na+/K+ transporting subunit alpha 4)
- ITPR1 (inositol 1,4,5-trisphosphate receptor type 1)
- TPM1 (tropomyosin 1)
- MYLK (myosin light chain kinase)
- KCNJ2 (potassium inwardly rectifying channel subfamily J member 2)
- SNTA1 (syntrophin alpha 1)
- ATP1A3 (ATPase Na+/K+ transporting subunit alpha 3)
- CACNA1G (calcium voltage-gated channel subunit alpha1 G)
- KCNA5 (potassium voltage-gated channel subfamily A member 5)
- ATP1B4 (ATPase Na+/K+ transporting family member beta 4)
- SLC8A1 (solute carrier family 8 member A1)
- TNNT1 (troponin T1, slow skeletal type)
- ALG10 (ALG10 alpha-1,2-glucosyltransferase)
- KCNH2 (potassium voltage-gated channel subfamily H member 2)
- ATP1B1 (ATPase Na+/K+ transporting subunit beta 1)
- KCNE1 (potassium voltage-gated channel subfamily E regulatory subunit 1)
- AGTR1 (angiotensin II receptor type 1)
- CACNA1H (calcium voltage-gated channel subunit alpha1 H)
- ABCC9 (ATP binding cassette subfamily C member 9)
- SNTB2 (syntrophin beta 2)
- CALM1 (calmodulin 1)
- KCNJ8 (potassium inwardly rectifying channel subfamily J member 8)
- KCNJ11 (potassium inwardly rectifying channel subfamily J member 11)
- ATP1B3 (ATPase Na+/K+ transporting subunit beta 3)
- TNNT3 (troponin T3, fast skeletal type)
- CACNA2D2 (calcium voltage-gated channel auxiliary subunit alpha2delta 2)
- TNNI3 (troponin I3, cardiac type)
- KCNIP2 (potassium voltage-gated channel interacting protein 2)
- ABCC8 (ATP binding cassette subfamily C member 8)
- KCNJ3 (potassium inwardly rectifying channel subfamily J member 3)
- FXYD2 (FXYD domain containing ion transport regulator 2)
- PRKAR1A (protein kinase cAMP-dependent type I regulatory subunit alpha)
